Alanine and Aspartate Metabolism in Microvirga guangxiensis CGMCC 1 7666
Subsystem of EMBL GEMs Microvirga guangxiensis CGMCC 1 7666, a genome-scale metabolic model of Microvirga guangxiensis CGMCC 1 7666. It holds 4 reactions and 8 genes.
The model file names no subsystems; reactions are grouped by the subsystem or pathway that their identifiers have in BiGG, VMH, KEGG or MetaCyc, so a group may be only a fragment of its pathway.

1. Alanine racemase (ALAR), EC 5.1.1.1
   L-Alanine ⇌ D-Alanine  (cytosol)
   Genes: WP_091135109.1

2. L-alanine transaminase (ALATA_L), EC 2.6.1.2
   2-Oxoglutarate + L-Alanine ⇌ L-Glutamate + Pyruvate  (cytosol)
   Genes: WP_091134567.1 or WP_091137823.1

3. Aspartate transaminase (ASPTA), EC 2.6.1.1
   2-Oxoglutarate + L-Aspartate ⇌ L-Glutamate + Oxaloacetate  (cytosol)
   Genes: WP_091132635.1 or WP_091135033.1 or WP_091137823.1 or WP_091138459.1 or WP_091138581.1

4. Asparagine synthase (glutamine-hydrolysing) (ASNS1), EC 6.3.5.4
   L-Aspartate + ATP + L-Glutamine + H2O → AMP + L-Asparagine + L-Glutamate + H+ + Diphosphate  (cytosol)
   Genes: WP_091133306.1